Organism: Zea mays M37W
Source: MaizeGDB_E2P2_M37W E2P2 pathway table (computationally predicted pathway/genome database)

Reaction steps:
1. β-D-fructofuranose 6-phosphate <=> α-D-glucose 6-phosphate (EC 5.3.1.9)
   enzyme: glucose-6-phosphate isomerase, encoded by Zm00032ab061530, Zm00032ab104310, Zm00032ab330080, Zm00032ab411320
2. D-glucopyranose 6-phosphate <=> α-D-glucopyranose 1-phosphate (EC 5.4.2.2)
   enzyme: phosphoglucomutase (alpha-D-glucose-1,6-bisphosphate-dependent), encoded by Zm00032ab057230, Zm00032ab164500, Zm00032ab223650, Zm00032ab268420, Zm00032ab276920, Zm00032ab319580, Zm00032ab322350
3. H+ + α-D-glucopyranose 1-phosphate + ATP => ADP-α-D-glucose + diphosphate (EC 2.7.7.27)
   enzyme: glucose-1-phosphate adenylyltransferase, encoded by Zm00032ab044810, Zm00032ab058500, Zm00032ab100970, Zm00032ab163670, Zm00032ab181950, Zm00032ab221540, Zm00032ab242380, Zm00032ab309820, Zm00032ab317120, Zm00032ab360400, Zm00032ab364270, Zm00032ab422370
4. ADP-α-D-glucose + a (1→4)-α-D-glucan => ADP + a (1→4)-α-D-glucan (EC 2.4.1.21)
   enzyme: starch synthase, encoded by Zm00032ab072830, Zm00032ab112810, Zm00032ab198080, Zm00032ab200920, Zm00032ab230300, Zm00032ab263240, Zm00032ab291440, Zm00032ab301980, Zm00032ab367570, Zm00032ab370140, Zm00032ab392170, Zm00032ab431840, Zm00032ab450820
5. a (1→4)-α-D-glucan => a (1,6)-α-D-glucosyl-(1,4)-α-glucan (EC 2.4.1.18)
   no enzyme is linked to this step in the database
6. n (1,6)-α-D-glucosyl-(1,4)-α-glucan + n H2O => n maltooligosaccharide + n (1,6)-α-D-glucosyl-(1,4)-α-glucan (EC 3.2.1.68)
   enzyme: isoamylase, encoded by Zm00032ab089070, Zm00032ab104530, Zm00032ab179800, Zm00032ab186320, Zm00032ab209070, Zm00032ab245970, Zm00032ab299700, Zm00032ab330330, Zm00032ab340200, Zm00032ab352350, Zm00032ab416250, Zm00032ab416260, Zm00032ab433950
7. n (1,6)-α-D-glucosyl-(1,4)-α-glucan => n amylopectin (location: chloroplast stroma)
   no enzyme is linked to this step in the database
8. ADP-α-D-glucose + n (1→4)-α-D-glucan => ADP + n α-amylose (EC 2.4.1.242)
   enzyme: NDP-glucose--starch glucosyltransferase, encoded by Zm00032ab000080, Zm00032ab317600, Zm00032ab318900, Zm00032ab394130
   follows step 4
9. n α-amylose => n amylopectin (EC 2.4.1.18)
   enzyme: 1,4-alpha-glucan branching enzyme, encoded by Zm00032ab040080, Zm00032ab054360, Zm00032ab086840, Zm00032ab161380, Zm00032ab236110, Zm00032ab250810, Zm00032ab283600, Zm00032ab373940, Zm00032ab387990, Zm00032ab441390
10. n amylopectin + α-amylose => n starch
   no enzyme is linked to this step in the database
   follows step 8, 7

Genes (63): Zm00032ab061530, Zm00032ab104310, Zm00032ab330080, Zm00032ab411320, Zm00032ab057230, Zm00032ab164500, Zm00032ab223650, Zm00032ab268420, Zm00032ab276920, Zm00032ab319580, Zm00032ab322350, Zm00032ab044810, Zm00032ab058500, Zm00032ab100970, Zm00032ab163670, Zm00032ab181950, Zm00032ab221540, Zm00032ab242380, Zm00032ab309820, Zm00032ab317120, Zm00032ab360400, Zm00032ab364270, Zm00032ab422370, Zm00032ab072830, Zm00032ab112810, Zm00032ab198080, Zm00032ab200920, Zm00032ab230300, Zm00032ab263240, Zm00032ab291440, Zm00032ab301980, Zm00032ab367570, Zm00032ab370140, Zm00032ab392170, Zm00032ab431840, Zm00032ab450820, Zm00032ab089070, Zm00032ab104530, Zm00032ab179800, Zm00032ab186320, Zm00032ab209070, Zm00032ab245970, Zm00032ab299700, Zm00032ab330330, Zm00032ab340200, Zm00032ab352350, Zm00032ab416250, Zm00032ab416260, Zm00032ab433950, Zm00032ab000080, Zm00032ab317600, Zm00032ab318900, Zm00032ab394130, Zm00032ab040080, Zm00032ab054360, Zm00032ab086840, Zm00032ab161380, Zm00032ab236110, Zm00032ab250810, Zm00032ab283600, Zm00032ab373940, Zm00032ab387990, Zm00032ab441390

Pathway name: starch biosynthesis

Identifier: PWY-622
Pathway class: Glycogen and Starch Biosynthesis
Part of: superpathway of sucrose and starch metabolism I (non-photosynthetic tissue)
Linked pathways: 3-phospho-D-glycerate -> Calvin-Benson-Bassham cycle; β-D-fructofuranose 6-phosphate -> Calvin-Benson-Bassham cycle; starch -> starch degradation II
Expected taxonomic range: Rhodophyta; Cyanobacteriota; Viridiplantae
Evidence in the reference record: experimental
References: PMID 10929100, 18400487, 23393426, 18815382, 11208806, 21185717, 12239416

Summary (from the reference record of this pathway):
General Background Glycogen and starch, megadalton-sized glucose polymers, are the major reservoir of readily available energy and carbon compounds in most living organisms, ranging from archaea, eubacteria and yeasts, up to higher eukaryotes including plants and animals. Only parasites seem to lack enzymes for the metabolism of these compounds [PMID 12175798]. The linkages between the glucose units in glycogen are comprised of approximately 90% α-1,4 linkages, with the remainder being α-1,6 branch glucosyl linkages. The average chain length is about 12 to 14 glucose units. T he structure of starch in higher plants differs from that of glycogen in animals and bacteria in that amylopectin, a major component of starch, has a highly organized structure designated as tandem-cluster structure, in which the structural unit clusters are tandem-linked to form amylopectin molecules. The tandem-cluster structure of amylopectin is considered to be synthesized by concerted reactions catalyzed by three classes of enzymes, i.e. starch synthase, starch branching enzyme and starch debranching enzyme, each of which is composed of multiple isozymes having different contribution to the cluster structure. In contrast, it is generally accepted that glycogen can be synthesized by a single form of glycogen synthase and glycogen branching enzyme in animals and bacteria. Glycogen and starch synthases are classified in two large and distinct famillies: the mammalian and yeast enzymes utilize UDP-α-D-glucose as the glucosyl group donor (see glycogen biosynthesis), while bacterial and plant enzymes prefer ADP-α-D-glucose (see glycogen biosynthesis I (from ADP-D-Glucose) and starch biosynthesis). It has been reported that cyanobacteria synthesize glycogen while red algae produce floridean-starch with structure that is intermediate between starch and glycogen, and that green algae accumulate amylopectin-like polysaccharides. However, some cyanobacteria have distinct α-polyglucans (which were designated as semi-amylopectin), making them a transition point between glycogen and starch biosynthesis [PMID 15695453]. About This Pathway Starch is an α-glucan. Its counter part in animals is glycogen. There are two types of starch: amylose and amylopectin. Amylose contains up to several thousand α-glucosyl units linked almost exclusively in α(1->4) linkage with very few branches of α(1->6) linkage. Amylose accounts for 30% of starch. Amylopectin, on the other hand is a much more branched molecule and contains up to several million glucosyl residues. Amylopectin accounts for 70% of starch. Starch is synthesized in plastids, including chloroplasts in photosynthetic tissues and amyloplasts in non-photosynthetic tissues such as seeds, roots, and tubers. Starch synthesized in chloroplasts of photosynthetic tissues is degraded to hexoses during the dark period. The derived hexoses are exported to the cytosol and used in sucrose synthesis. But the majority of hexoses derived from starch degradation are converted to triose phosphate which is then transported to the cytosol for sucrose synthesis. Sucrose can be readily transported to non-photosynthetic tissues to support plant growth or for starch synthesis in amyloplasts. The starch biosynthesis pathway depicted here includes both chloroplast and amyloplast pathways. The starting point for chloroplast pathway is fructose-6-phosphate, a product of photosynthetic carbon fixation. The starting point for amyloplast pathway is glucose-1-phosphate, a product of sucrose degradation. Studies from potato, pea, and maize indicate that glucose-6-phosphate, in addition to glucose-1-phosphate, can be imported into the amyloplast and can serve as the starting point for starch biosynthesis [PMID 10929100].
